Glycerophospholipid metabolism in Mycoplasma felis ATCC 23391
Subsystem of EMBL GEMs Mycoplasma felis ATCC 23391, a genome-scale metabolic model of Mycoplasma felis ATCC 23391. It holds 96 reactions and 8 genes.
The model file names no subsystems; reactions are grouped by the subsystem or pathway that their identifiers have in BiGG, VMH, KEGG or MetaCyc, so a group may be only a fragment of its pathway.

- 2-Acyl-sn-glycero-3-phosphoethanolamine (n-C14:0) + ATP + Tetradecanoate (n-C14:0) -> AMP + Phosphatidylethanolamine (ditetradecanoyl, n-C14:0) + Diphosphate in the cytosol. 2-acyl-glycerophospho-ethanolamine acyltransferase (n-C14:0), no gene assigned.
- 2-Acyl-sn-glycero-3-phosphoethanolamine (n-C14:1) + ATP + Tetradecenoate (n-C14:1) -> AMP + Phosphatidylethanolamine (ditetradec-7-enoyl, n-C14:1) + Diphosphate in the cytosol. 2-acyl-glycerophospho-ethanolamine acyltransferase (n-C14:1), no gene assigned.
- 2-Acyl-sn-glycero-3-phosphoethanolamine (n-C16:0) + ATP + Hexadecanoate (n-C16:0) -> AMP + Phosphatidylethanolamine (dihexadecanoyl, n-C16:0) + Diphosphate in the cytosol. 2-acyl-glycerophospho-ethanolamine acyltransferase (n-C16:0) (EC 2.3.1.40), no gene assigned.
- 2-Acyl-sn-glycero-3-phosphoethanolamine (n-C16:1) + ATP + Hexadecenoate (n-C16:1) -> AMP + Phosphatidylethanolamine (dihexadec-9enoyl, n-C16:1) + Diphosphate in the cytosol. 2-acyl-glycerophospho-ethanolamine acyltransferase (n-C16:1), no gene assigned.
- 2-Acyl-sn-glycero-3-phosphoethanolamine (n-C18:0) + ATP + Octadecanoate (n-C18:0) -> AMP + Phosphatidylethanolamine (dioctadecanoyl, n-C18:0) + Diphosphate in the cytosol. 2-acyl-glycerophospho-ethanolamine acyltransferase (n-C18:0) (EC 2.3.1.40), no gene assigned.
- 2-Acyl-sn-glycero-3-phosphoglycerol (n-C16:1) + ATP + Hexadecenoate (n-C16:1) -> AMP + Phosphatidylglycerol (dihexadec-9-enoyl, n-C16:1) + Diphosphate in the cytosol. 2-acyl-glycerophospho-glycerol acyltransferase (n-C16:1), no gene assigned.
- Dodecanoyl-ACP (n-C12:0ACP) + H+ + Phosphate -> Acyl carrier protein + Dodecanoly-phosphate (n-C12:0) in the cytosol. Acyl-(acyl carrier protein):phosphate acyltransferase (C12:0), encoded by WP_036430584.1.
- Dodecanoly-phosphate (n-C12:0) + Glycerol 3-phosphate -> 1-dodecanoyl-sn-glycerol 3-phosphate + H+ + Phosphate in the cytosol. Acyl-phosphate:glycerol-3-phosphate acyltransferase (C12:0), encoded by WP_036430240.1.
- 1-dodecanoyl-sn-glycerol 3-phosphate + Dodecanoyl-ACP (n-C12:0ACP) -> Acyl carrier protein + 1,2-didodecanoyl-sn-glycerol 3-phosphate in the cytosol. 1-tetradecanoyl-sn-glycerol 3-phosphate O-acyltransferase (n-C12:0) (EC 2.3.1.51), encoded by WP_036431349.1.
- CTP + H+ + 1,2-didodecanoyl-sn-glycerol 3-phosphate -> CDP-1,2-didodecanoylglycerol + Diphosphate in the cytosol. CDP-diacylglycerol synthetase (n-C12:0) (EC 2.7.7.41), encoded by WP_036430032.1 or WP_051619568.1.
- CDP-1,2-didodecanoylglycerol + Glycerol 3-phosphate -> CMP + H+ + Phosphatidylglycerophosphate (didodecanoyl, n-C12:0) in the cytosol. Phosphatidylglycerol synthase (n-C12:0) (EC 2.7.8.5), encoded by WP_036430366.1.
- H2O + Phosphatidylglycerophosphate (didodecanoyl, n-C12:0) -> Phosphatidylglycerol (didodecanoyl, n-C12:0) + Phosphate in the cytosol. Phosphatidylglycerol phosphate phosphatase (n-C14:0) (EC 3.1.3.27), no gene assigned.
- CDP-1,2-didodecanoylglycerol + L-Serine -> CMP + H+ + Phosphatidylserine (didodecanoyl, n-C12:0) in the cytosol. Phosphatidylserine syntase (n-C12:0) (EC 2.7.8.8), no gene assigned.
- H+ + Phosphatidylserine (didodecanoyl, n-C12:0) -> CO2 + Phosphatidylethanolamine (didodecanoyl, n-C12:0) in the cytosol. Phosphatidylserine decarboxylase (n-C12:0) (EC 4.1.1.65), no gene assigned.
- H+ + Myristoyl-ACP (n-C14:0ACP) + Phosphate -> Acyl carrier protein + Tetradecanoyl-phosphate (n-C14:0) in the cytosol. Acyl-(acyl carrier protein):phosphate acyltransferase (C14:0), encoded by WP_036430584.1.
- Glycerol 3-phosphate + Tetradecanoyl-phosphate (n-C14:0) -> 1-tetradecanoyl-sn-glycerol 3-phosphate + H+ + Phosphate in the cytosol. Acyl-phosphate:glycerol-3-phosphate acyltransferase (C14:0), encoded by WP_036430240.1.
- 1-tetradecanoyl-sn-glycerol 3-phosphate + Myristoyl-ACP (n-C14:0ACP) -> Acyl carrier protein + 1,2-ditetradecanoyl-sn-glycerol 3-phosphate in the cytosol. 1-tetradecanoyl-sn-glycerol 3-phosphate O-acyltransferase (n-C14:0) (EC 2.3.1.51), encoded by WP_036431349.1.
- CTP + H+ + 1,2-ditetradecanoyl-sn-glycerol 3-phosphate -> CDP-1,2-ditetradecanoylglycerol + Diphosphate in the cytosol. CDP-diacylglycerol synthetase (n-C14:0) (EC 2.7.7.41), encoded by WP_036430032.1.
- CDP-1,2-ditetradecanoylglycerol + Glycerol 3-phosphate -> CMP + H+ + Phosphatidylglycerophosphate (ditetradecanoyl, n-C14:0) in the cytosol. Phosphatidylglycerol synthase (n-C14:0), encoded by WP_036430366.1.
- H2O + Phosphatidylglycerophosphate (ditetradecanoyl, n-C14:0) -> Phosphatidylglycerol (ditetradecanoyl, n-C14:0) + Phosphate in the cytosol. Phosphatidylglycerol phosphate phosphatase (n-C14:0), no gene assigned.
- H+ + Palmitoyl-ACP (n-C16:0ACP) + Phosphate -> Acyl carrier protein + Hexadecanoyl-phosphate (n-C16:0) in the cytosol. Acyl-(acyl carrier protein):phosphate acyltransferase (C16:0), encoded by WP_036430584.1.
- Glycerol 3-phosphate + Hexadecanoyl-phosphate (n-C16:0) -> 1-hexadecanoyl-sn-glycerol 3-phosphate + H+ + Phosphate in the cytosol. Acyl-phosphate:glycerol-3-phosphate acyltransferase (C16:0), encoded by WP_036430240.1.
- 1-hexadecanoyl-sn-glycerol 3-phosphate + Palmitoyl-ACP (n-C16:0ACP) -> Acyl carrier protein + 1,2-dihexadecanoyl-sn-glycerol 3-phosphate in the cytosol. 1-hexadecanoyl-sn-glycerol 3-phosphate O-acyltransferase (n-C16:0) (EC 2.3.1.51), encoded by WP_036431349.1.
- CTP + H+ + 1,2-dihexadecanoyl-sn-glycerol 3-phosphate -> CDP-1,2-dihexadecanoylglycerol + Diphosphate in the cytosol. CDP-diacylglycerol synthetase (n-C16:0) (EC 2.7.7.41), encoded by WP_036430032.1 or WP_051619568.1.
- CDP-1,2-dihexadecanoylglycerol + Glycerol 3-phosphate -> CMP + H+ + Phosphatidylglycerophosphate (dihexadecanoyl, n-C16:0) in the cytosol. Phosphatidylglycerol synthase (n-C16:0) (EC 2.7.8.5), encoded by WP_036430366.1.
- H2O + Phosphatidylglycerophosphate (dihexadecanoyl, n-C16:0) -> Phosphatidylglycerol (dihexadecanoyl, n-C16:0) + Phosphate in the cytosol. Phosphatidylglycerol phosphate phosphatase (n-C16:0) (EC 3.1.3.27), no gene assigned.
- H+ + Cis-hexadec-9-enoyl-[acyl-carrier protein] (n-C16:1) + Phosphate -> Acyl carrier protein + Hexadecanoyl-phosphate (n-C16:1) in the cytosol. Acyl-(acyl carrier protein):phosphate acyltransferase (C16:1), encoded by WP_036430584.1.
- Glycerol 3-phosphate + Hexadecanoyl-phosphate (n-C16:1) -> 1-hexadec-9-enoyl-sn-glycerol 3-phosphate + H+ + Phosphate in the cytosol. Acyl-phosphate:glycerol-3-phosphate acyltransferase (C16:1), encoded by WP_036430240.1.
- 1-hexadec-9-enoyl-sn-glycerol 3-phosphate + Cis-hexadec-9-enoyl-[acyl-carrier protein] (n-C16:1) -> Acyl carrier protein + 1,2-dihexadec-9-enoyl-sn-glycerol 3-phosphate in the cytosol. 1-hexadec-7-enoyl-sn-glycerol 3-phosphate O-acyltransferase (n-C16:1) (EC 2.3.1.51), encoded by WP_036431349.1.
- CTP + H+ + 1,2-dihexadec-9-enoyl-sn-glycerol 3-phosphate -> CDP-1,2-dihexadec-9-enoylglycerol + Diphosphate in the cytosol. CDP-diacylglycerol synthetase (n-C16:1) (EC 2.7.7.41), encoded by WP_036430032.1 or WP_051619568.1.
- CDP-1,2-dihexadec-9-enoylglycerol + Glycerol 3-phosphate -> CMP + H+ + Phosphatidylglycerophosphate (dihexadec-9-enoyl, n-C16:1) in the cytosol. Phosphatidylglycerol synthase (n-C16:1) (EC 2.7.8.5), encoded by WP_036430366.1.
- H+ + Octadecanoyl-ACP (n-C18:0ACP) + Phosphate -> Acyl carrier protein + Octadecanoyl-phosphate (n-C18:0) in the cytosol. Acyl-(acyl carrier protein):phosphate acyltransferase (C18:0), encoded by WP_036430584.1.
- Glycerol 3-phosphate + Octadecanoyl-phosphate (n-C18:0) -> 1-octadecanoyl-sn-glycerol 3-phosphate + H+ + Phosphate in the cytosol. Acyl-phosphate:glycerol-3-phosphate acyltransferase (C18:0), encoded by WP_036430240.1.
- 1-octadecanoyl-sn-glycerol 3-phosphate + Octadecanoyl-ACP (n-C18:0ACP) -> Acyl carrier protein + 1,2-dioctadecanoyl-sn-glycerol 3-phosphate in the cytosol. 1-octadecanoyl-sn-glycerol 3-phosphate O-acyltransferase (n-C18:0) (EC 2.3.1.51), encoded by WP_036431349.1.
- CTP + H+ + 1,2-dioctadecanoyl-sn-glycerol 3-phosphate -> CDP-1,2-dioctadecanoylglycerol + Diphosphate in the cytosol. CDP-diacylglycerol synthetase (n-C18:0) (EC 2.7.7.41), encoded by WP_036430032.1 or WP_051619568.1.
- CDP-1,2-dioctadecanoylglycerol + Glycerol 3-phosphate -> CMP + H+ + Phosphatidylglycerophosphate (dioctadecanoyl, n-C18:0) in the cytosol. Phosphatidylglycerol synthase (n-C18:0) (EC 2.7.8.5), encoded by WP_036430366.1.
- H2O + Phosphatidylglycerophosphate (dioctadecanoyl, n-C18:0) -> Phosphatidylglycerol (dioctadecanoyl, n-C18:0) + Phosphate in the cytosol. Phosphatidylglycerol phosphate phosphatase (n-C18:0) (EC 3.1.3.27), no gene assigned.
- H+ + Cis-octadec-11-enoyl-[acyl-carrier protein] (n-C18:1) + Phosphate -> Acyl carrier protein + Octadecanoyl-phosphate (n-C18:1) in the cytosol. Acyl-(acyl carrier protein):phosphate acyltransferase (C18:1), encoded by WP_036430584.1.
- Glycerol 3-phosphate + Octadecanoyl-phosphate (n-C18:1) -> 1-octadec-11-enoyl-sn-glycerol 3-phosphate + H+ + Phosphate in the cytosol. Acyl-phosphate:glycerol-3-phosphate acyltransferase (C18:1), encoded by WP_036430240.1.
- 1-octadec-11-enoyl-sn-glycerol 3-phosphate + Cis-octadec-11-enoyl-[acyl-carrier protein] (n-C18:1) -> Acyl carrier protein + 1,2-dioctadec-11-enoyl-sn-glycerol 3-phosphate in the cytosol. 1-octadec-7-enoyl-sn-glycerol 3-phosphate O-acyltransferase (n-C18:1) (EC 2.3.1.51), encoded by WP_036431349.1.
- CTP + H+ + 1,2-dioctadec-11-enoyl-sn-glycerol 3-phosphate -> CDP-1,2-dioctadec-11-enoylglycerol + Diphosphate in the cytosol. CDP-diacylglycerol synthetase (n-C18:1) (EC 2.7.7.41), encoded by WP_036430032.1 or WP_051619568.1.
- CDP-1,2-dioctadec-11-enoylglycerol + Glycerol 3-phosphate -> CMP + H+ + Phosphatidylglycerophosphate (dioctadec-11-enoyl, n-C18:1) in the cytosol. Phosphatidylglycerol synthase (n-C18:1) (EC 2.7.8.5), encoded by WP_036430366.1.
- 1,2-Diacyl-sn-glycerol (dihexadecanoyl, n-C16:0) + ATP -> ADP + H+ + 1,2-dihexadecanoyl-sn-glycerol 3-phosphate in the cytosol. Diacylglycerol kinase (n-C16:0) (EC 2.7.1.107), no gene assigned.
- 2-Acyl-sn-glycero-3-phosphoethanolamine (n-C12:0) + H2O -> Dodecanoate (n-C12:0) + Sn-Glycero-3-phosphoethanolamine + H+ in the cytosol. Lysophospholipase L2 (2-acylglycerophosphoethanolamine, n-C12:0), no gene assigned.
- Sn-Glycero-3-phosphoethanolamine + H2O -> Ethanolamine + Glycerol 3-phosphate + H+ in the cytosol. Glycerophosphodiester phosphodiesterase (Glycerophosphoethanolamine) (EC 3.1.4.46), encoded by WP_036430602.1.
- Dodecanoyl-ACP (n-C12:0ACP) + Glycerol 3-phosphate -> 1-dodecanoyl-sn-glycerol 3-phosphate + Acyl carrier protein in the cytosol. Glycerol-3-phosphate acyltransferase (C12:0) (EC 2.3.1.15), encoded by WP_036430584.1.
- Glycerol 3-phosphate + Myristoyl-ACP (n-C14:0ACP) -> 1-tetradecanoyl-sn-glycerol 3-phosphate + Acyl carrier protein in the cytosol. Glycerol-3-phosphate acyltransferase (C14:0) (EC 2.3.1.15), encoded by WP_036430584.1.
- Glycerol 3-phosphate + Palmitoyl-ACP (n-C16:0ACP) -> 1-hexadecanoyl-sn-glycerol 3-phosphate + Acyl carrier protein in the cytosol. Glycerol-3-phosphate acyltransferase (C16:0) (EC 2.3.1.15), encoded by WP_036430240.1 or WP_036430584.1.
- Glycerol 3-phosphate + Cis-hexadec-9-enoyl-[acyl-carrier protein] (n-C16:1) -> 1-hexadec-9-enoyl-sn-glycerol 3-phosphate + Acyl carrier protein in the cytosol. Glycerol-3-phosphate acyltransferase (C16:1) (EC 2.3.1.15), encoded by WP_036430240.1 or WP_036430584.1.
- Glycerol 3-phosphate + Octadecanoyl-ACP (n-C18:0ACP) -> 1-octadecanoyl-sn-glycerol 3-phosphate + Acyl carrier protein in the cytosol. Glycerol-3-phosphate acyltransferase (C18:0) (EC 2.3.1.15), encoded by WP_036430240.1 or WP_036430584.1.
- Glycerol 3-phosphate + Cis-octadec-11-enoyl-[acyl-carrier protein] (n-C18:1) -> 1-octadec-11-enoyl-sn-glycerol 3-phosphate + Acyl carrier protein in the cytosol. Glycerol-3-phosphate acyltransferase (C18:1) (EC 2.3.1.15), encoded by WP_036430240.1 or WP_036430584.1.
- Glycerol 3-phosphate + NAD+ <-> Dihydroxyacetone phosphate + H+ + NADH in the cytosol. Glycerol-3-phosphate dehydrogenase (NAD) (EC 1.1.1.94), encoded by WP_036430606.1.
- 2-Acyl-sn-glycero-3-phosphoglycerol (n-C12:0) + H2O -> Dodecanoate (n-C12:0) + Glycerophosphoglycerol + H+ in the cytosol. Lysophospholipase L2 (2-acylglycerophosphoglycerol, n-C12:0), no gene assigned.
- Glycerophosphoglycerol + H2O -> Glycerol + Glycerol 3-phosphate + H+ in the cytosol. Glycerophosphodiester phosphodiesterase (Glycerophosphoglycerol) (EC 3.1.4.46), encoded by WP_036430602.1.
- 2-Acyl-sn-glycero-3-phosphoglycerol (n-C18:1) + H2O -> Glycerophosphoglycerol + H+ + Octadecenoate (n-C18:1) in the cytosol. Lysophospholipase L2 (2-acylglycerophosphoglycerol, n-C18:1), no gene assigned.
- 2-Acyl-sn-glycero-3-phosphoethanolamine (n-C18:1) + ATP + Octadecenoate (n-C18:1) -> AMP + Phosphatidylethanolamine (dioctadec-11-enoyl, n-C18:1) + Diphosphate in the cytosol. 2-acyl-glycerophospho-ethanolamine acyltransferase (n-C18:1), no gene assigned.
- 2-Acyl-sn-glycero-3-phosphoglycerol (n-C18:1) + ATP + Octadecenoate (n-C18:1) -> AMP + Phosphatidylglycerol (dioctadec-11-enoyl, n-C18:1) + Diphosphate in the cytosol. 2-acyl-glycerophospho-glycerol acyltransferase (n-C18:1), no gene assigned.
- H2O + Phosphatidylglycerophosphate (ditetradecanoyl, n-C14:0) -> Phosphatidylglycerol (ditetradecanoyl, n-C14:0) + Phosphate in the periplasm. Phosphatidylglycerol phosphate phosphatase (periplasm, n-C14:0), no gene assigned.
- H2O + Phosphatidylglycerol (ditetradecanoyl, n-C14:0) -> 1-Acyl-sn-glycero-3-phosphoglycerol (n-C14:0) + H+ + Tetradecanoate (n-C14:0) in the periplasm. Phospholipase A2 (phosphatidylglycerol, n-C14:0) (periplasm), no gene assigned.
- 1-Acyl-sn-glycero-3-phosphoglycerol (n-C14:0) + H2O -> Glycerophosphoglycerol + H+ + Tetradecanoate (n-C14:0) in the periplasm. Lysophospholipase L1 (2-acylglycerophosphoglycerol, n-C14:0) (periplasm), no gene assigned.
- H2O + Phosphatidylglycerophosphate (dihexadecanoyl, n-C16:0) -> Phosphatidylglycerol (dihexadecanoyl, n-C16:0) + Phosphate in the periplasm. Phosphatidylglycerol phosphate phosphatase (periplasm, n-C16:0) (EC 3.1.3.27), no gene assigned.
- 2 Phosphatidylglycerol (dihexadecanoyl, n-C16:0) <-> Cardiolipin (tetrahexadecanoyl, n-C16:0) + Glycerol in the periplasm. Cardiolipin synthase (periplasmic, n-C16:0), no gene assigned.
- Cardiolipin (tetrahexadecanoyl, n-C16:0) + H2O -> H+ + 1,2-dihexadecanoyl-sn-glycerol 3-phosphate + Phosphatidylglycerol (dihexadecanoyl, n-C16:0) in the periplasm. Cardiolipin hydrolase (periplasm, n-C16:0), no gene assigned.
- H2O + 1,2-dihexadecanoyl-sn-glycerol 3-phosphate -> 1,2-Diacyl-sn-glycerol (dihexadecanoyl, n-C16:0) + Phosphate in the periplasm. Phosphatidate phosphatase (periplasmic, n-C16:0) (EC 3.1.3.4), no gene assigned.
- H2O + 1,2-dihexadecanoyl-sn-glycerol 3-phosphate -> 1-hexadecanoyl-sn-glycerol 3-phosphate + H+ + Hexadecanoate (n-C16:0) in the periplasm. Phospholipase A2 (phosphatidate, n-C16:0) (periplasm) (EC 3.1.1.4), no gene assigned.
- 1-hexadecanoyl-sn-glycerol 3-phosphate + H2O -> Glycerol 3-phosphate + H+ + Hexadecanoate (n-C16:0) in the periplasm. Lysophospholipase L1 (2-acylglycerophosphotidate, n-C16:0) (periplasm) (EC 3.1.1.5), no gene assigned.
- 2 Phosphatidylglycerol (didodecanoyl, n-C12:0) <-> Cardiolipin (tetradodecanoyl, n-C12:0) + Glycerol in the periplasm. Cardiolipin synthase (periplasmic, n-C12:0), no gene assigned.
- Cardiolipin (tetradodecanoyl, n-C12:0) + H2O -> H+ + 1,2-didodecanoyl-sn-glycerol 3-phosphate + Phosphatidylglycerol (didodecanoyl, n-C12:0) in the periplasm. Cardiolipin hydrolase (periplasm, n-C12:0), no gene assigned.
- H2O + 1,2-didodecanoyl-sn-glycerol 3-phosphate -> 1-dodecanoyl-sn-glycerol 3-phosphate + Dodecanoate (n-C12:0) + H+ in the periplasm. Phospholipase A2 (phosphatidate, n-C12:0) (periplasm) (EC 3.1.1.4), no gene assigned.
- 1-dodecanoyl-sn-glycerol 3-phosphate + H2O -> Dodecanoate (n-C12:0) + Glycerol 3-phosphate + H+ in the periplasm. Lysophospholipase L1 (2-acylglycerophosphotidate, n-C12:0) (periplasm) (EC 3.1.1.5), no gene assigned.
- H2O + Phosphatidylglycerol (didodecanoyl, n-C12:0) -> 2-Acyl-sn-glycero-3-phosphoglycerol (n-C12:0) + Dodecanoate (n-C12:0) + H+ in the periplasm. Phospholipase A1 (phosphatidylglycerol, n-C12:0) (periplasm), no gene assigned.
- 2 Phosphatidylglycerol (dihexadec-9-enoyl, n-C16:1) <-> Cardiolipin (tetrahexadec-9-enoyl, n-C16:1) + Glycerol in the periplasm. Cardiolipin synthase (periplasmic, n-C16:1), no gene assigned.
- Cardiolipin (tetrahexadec-9-enoyl, n-C16:1) + H2O -> H+ + 1,2-dihexadec-9-enoyl-sn-glycerol 3-phosphate + Phosphatidylglycerol (dihexadec-9-enoyl, n-C16:1) in the periplasm. Cardiolipin hydrolase (periplasm, n-C16:1), no gene assigned.
- H2O + 1,2-dihexadec-9-enoyl-sn-glycerol 3-phosphate -> 1-hexadec-9-enoyl-sn-glycerol 3-phosphate + H+ + Hexadecenoate (n-C16:1) in the periplasm. Phospholipase A2 (phosphatidate, n-C16:1) (periplasm), no gene assigned.
- 1-hexadec-9-enoyl-sn-glycerol 3-phosphate + H2O -> Glycerol 3-phosphate + H+ + Hexadecenoate (n-C16:1) in the periplasm. Lysophospholipase L1 (2-acylglycerophosphotidate, n-C16:1) (periplasm), no gene assigned.
- H2O + Phosphatidylglycerol (dihexadec-9-enoyl, n-C16:1) -> 2-Acyl-sn-glycero-3-phosphoglycerol (n-C16:1) + H+ + Hexadecenoate (n-C16:1) in the periplasm. Phospholipase A1 (phosphatidylglycerol, n-C16:1) (periplasm), no gene assigned.
- 2 Phosphatidylglycerol (dioctadecanoyl, n-C18:0) <-> Cardiolipin (tetraoctadecanoyl, n-C18:0) + Glycerol in the periplasm. Cardiolipin synthase (periplasmic, n-C18:0), no gene assigned.
- Cardiolipin (tetraoctadecanoyl, n-C18:0) + H2O -> H+ + 1,2-dioctadecanoyl-sn-glycerol 3-phosphate + Phosphatidylglycerol (dioctadecanoyl, n-C18:0) in the periplasm. Cardiolipin hydrolase (periplasm, n-C18:0), no gene assigned.
- H2O + 1,2-dioctadecanoyl-sn-glycerol 3-phosphate -> 1-octadecanoyl-sn-glycerol 3-phosphate + H+ + Octadecanoate (n-C18:0) in the periplasm. Phospholipase A2 (phosphatidate, n-C18:0) (periplasm) (EC 3.1.1.4), no gene assigned.
- 1-octadecanoyl-sn-glycerol 3-phosphate + H2O -> Glycerol 3-phosphate + H+ + Octadecanoate (n-C18:0) in the periplasm. Lysophospholipase L1 (2-acylglycerophosphotidate, n-C18:0) (periplasm) (EC 3.1.1.5), no gene assigned.
- H2O + Phosphatidylglycerol (dioctadecanoyl, n-C18:0) -> 1-Acyl-sn-glycero-3-phosphoglycerol (n-C18:0) + H+ + Octadecanoate (n-C18:0) in the periplasm. Phospholipase A2 (phosphatidylglycerol, n-C18:0) (periplasm), no gene assigned.
- 1-Acyl-sn-glycero-3-phosphoglycerol (n-C18:0) + H2O -> Glycerophosphoglycerol + H+ + Octadecanoate (n-C18:0) in the periplasm. Lysophospholipase L1 (2-acylglycerophosphoglycerol, n-C18:0) (periplasm), no gene assigned.
- H2O + Phosphatidylglycerophosphate (dihexadec-9-enoyl, n-C16:1) -> Phosphatidylglycerol (dihexadec-9-enoyl, n-C16:1) + Phosphate in the periplasm. Phosphatidylglycerol phosphate phosphatase (periplasm, n-C16:1) (EC 3.1.3.27), no gene assigned.
- H2O + Phosphatidylglycerophosphate (dioctadecanoyl, n-C18:0) -> Phosphatidylglycerol (dioctadecanoyl, n-C18:0) + Phosphate in the periplasm. Phosphatidylglycerol phosphate phosphatase (periplasm, n-C18:0) (EC 3.1.3.27), no gene assigned.
- H2O + Phosphatidylglycerophosphate (dioctadec-11-enoyl, n-C18:1) -> Phosphatidylglycerol (dioctadec-11-enoyl, n-C18:1) + Phosphate in the periplasm. Phosphatidylglycerol phosphate phosphatase (periplasm, n-C18:1) (EC 3.1.3.27), no gene assigned.
- H2O + Phosphatidylglycerol (dioctadec-11-enoyl, n-C18:1) -> 2-Acyl-sn-glycero-3-phosphoglycerol (n-C18:1) + H+ + Octadecenoate (n-C18:1) in the periplasm. Phospholipase A1 (phosphatidylglycerol, n-C18:1) (periplasm), no gene assigned.
- H2O + Phosphatidylethanolamine (didodecanoyl, n-C12:0) -> 2-Acyl-sn-glycero-3-phosphoethanolamine (n-C12:0) + Dodecanoate (n-C12:0) + H+ in the periplasm. Phospholipase A1 (phosphatidylethanolamine, n-C12:0) (periplasm), no gene assigned.
- H2O + Phosphatidylethanolamine (ditetradecanoyl, n-C14:0) -> 2-Acyl-sn-glycero-3-phosphoethanolamine (n-C14:0) + H+ + Tetradecanoate (n-C14:0) in the periplasm. Phospholipase A1 (phosphatidylethanolamine, n-C14:0) (periplasm), no gene assigned.
- H2O + Phosphatidylethanolamine (ditetradec-7-enoyl, n-C14:1) -> 2-Acyl-sn-glycero-3-phosphoethanolamine (n-C14:1) + H+ + Tetradecenoate (n-C14:1) in the periplasm. Phospholipase A1 (phosphatidylethanolamine, n-C14:1) (periplasm), no gene assigned.
- H2O + Phosphatidylethanolamine (dihexadecanoyl, n-C16:0) -> 2-Acyl-sn-glycero-3-phosphoethanolamine (n-C16:0) + H+ + Hexadecanoate (n-C16:0) in the periplasm. Phospholipase A1 (phosphatidylethanolamine, n-C16:0) (periplasm) (EC 3.1.1.32), no gene assigned.
- H2O + Phosphatidylethanolamine (dihexadec-9enoyl, n-C16:1) -> 2-Acyl-sn-glycero-3-phosphoethanolamine (n-C16:1) + H+ + Hexadecenoate (n-C16:1) in the periplasm. Phospholipase A1 (phosphatidylethanolamine, n-C16:1) (periplasm), no gene assigned.
- H2O + Phosphatidylethanolamine (dioctadecanoyl, n-C18:0) -> 2-Acyl-sn-glycero-3-phosphoethanolamine (n-C18:0) + H+ + Octadecanoate (n-C18:0) in the periplasm. Phospholipase A1 (phosphatidylethanolamine, n-C18:0) (periplasm) (EC 3.1.1.32), no gene assigned.
- H2O + Phosphatidylethanolamine (dioctadec-11-enoyl, n-C18:1) -> 2-Acyl-sn-glycero-3-phosphoethanolamine (n-C18:1) + H+ + Octadecenoate (n-C18:1) in the periplasm. Phospholipase A1 (phosphatidylethanolamine, n-C18:1) (periplasm), no gene assigned.
- H2O + 1,2-dioctadec-11-enoyl-sn-glycerol 3-phosphate -> 1-octadec-11-enoyl-sn-glycerol 3-phosphate + H+ + Octadecenoate (n-C18:1) in the periplasm. Phospholipase A2 (phosphatidate, n-C18:1) (periplasm), no gene assigned.
- 1-octadec-11-enoyl-sn-glycerol 3-phosphate + H2O -> Glycerol 3-phosphate + H+ + Octadecenoate (n-C18:1) in the periplasm. Lysophospholipase L1 (2-acylglycerophosphotidate, n-C18:1) (periplasm), no gene assigned.
- 5 H+ + 3 NADH + Sulfite -> 3 H2O + Hydrogen sulfide + 3 NAD+ in the cytosol. Sulfite reductase, no gene assigned.